A KEGG organism pathway
Organism: Beta proteobacterium CB (Prokaryotes > Bacteria > Betaproteobacteria > unclassified Betaproteobacteria)
Genes are placed on KEGG's reference pathway by orthology. The organism may not use every step.

Reactions:
UDP-glucose => UDP-glucuronate. UDP-glucose + H2O + 2 NAD+ <=> UDP-glucuronate + 2 NADH + 2 H+ (R00286, EC 1.1.1.22). Catalysed by UDPglucose 6-dehydrogenase: D521_1474.
L-Gulonate <=> L-Gulono-1,4-lactone. L-Gulono-1,4-lactone + H2O <=> L-Gulonate (R02933, EC 3.1.1.17). Catalysed by gluconolactonase: D521_0582.

Compounds on the reference map, across all species:
Pyruvate; 2-Oxoglutarate; UDP-glucose; Ascorbate; GDP-mannose; myo-Inositol; UDP-glucuronate; D-Glucuronate; D-Arabinose; D-Xylulose 5-phosphate; L-Arabinose; D-Galacturonate; 2,5-Dioxopentanoate; L-Arabinonate; D-Tagaturonate; UDP-D-galacturonate; 3-Dehydro-L-gulonate; D-Arabinono-1,4-lactone; 5-Dehydro-4-deoxy-D-glucarate; 2-Dehydro-3-deoxy-L-arabinonate; L-Gulonate; D-Glucarate; D-Arabinonate; D-Galactarate; L-Gulono-1,4-lactone; Monodehydroascorbate; L-Ribulose 5-phosphate; L-Arabinono-1,4-lactone; L-Galactono-1,4-lactone; 2-Hydroxy-3-oxopropanoate; Threonate; L-Galactose; GDP-L-galactose; D-Glucuronolactone; beta-D-Glucuronoside; 3-Dehydro-L-threonate; L-xylo-Hexulonolactone; L-Xylulose 5-phosphate; 2-Dehydro-3-deoxy-D-xylonate; 2-Dehydro-3-deoxy-D-glucarate; 1-Phospho-alpha-D-galacturonate; (4R,5S)-4,5,6-Trihydroxy-2,3-dioxohexanoate; D-Glucuronate 1-phosphate; L-Xylonate; L-Lyxonate; Dehydroascorbate; Dehydro-D-arabinono-1,4-lactone; 3-Dehydro-L-gulonate 6-phosphate; L-Gulose; L-Gulose 1-phosphate; GDP-L-gulose; beta-L-Galactose 1-phosphate; L-Galactonate; L-Ascorbate 6-phosphate; D-Galactaro-1,5-lactone; D-Galactaro-1,4-lactone; L-Galactono-1,5-lactone

This pathway is Ascorbate and aldarate metabolism - Beta proteobacterium CB.
KEGG pathway bprc00053
Class: Metabolism > Carbohydrate metabolism

Related pathways:
Citrate cycle (TCA cycle); Pentose and glucuronate interconversions; Fructose and mannose metabolism; Amino sugar and nucleotide sugar metabolism; Glyoxylate and dicarboxylate metabolism
